Organism: Musa acuminata
Source: MapMan bin assignment (PLAZA 5.0)

Genes assigned to this bin (2):
- Ma03_g03980
- Ma09_g12380

MapMan bin: Protein translocation > endoplasmic reticulum > co-translational insertion system > SRP (signal recognition particle) receptor complex > component SR-beta
Identifier: 23.3.1.2.2
Parent bin: Protein translocation > endoplasmic reticulum > co-translational insertion system > SRP (signal recognition particle) receptor complex
